Riboflavin metabolism - Burkholderia contaminans
KEGG pathway bcon00740
Organism: Burkholderia contaminans (Prokaryotes > Bacteria > Betaproteobacteria > Burkholderia)
The steps and any description are KEGG's general ones. This genome's genes are matched to them by orthology.
Class: Metabolism > Metabolism of cofactors and vitamins

Riboflavin biosynthesis, plants and bacteria, GTP => riboflavin/FMN/FAD (module M00125, complete in this genome)
1) GTP => 2,5-Diamino-6-(5-phospho-D-ribosylamino)pyrimidin-4(3H)-one. GTP + 4 H2O <=> Formate + 2,5-Diamino-6-(5-phospho-D-ribosylamino)pyrimidin-4(3H)-one + 2 Orthophosphate (R00425, EC 3.5.4.25). Catalysed by GTP cyclohydrolase II: NL30_02685; 3,4-dihydroxy 2-butanone 4-phosphate synthase / GTP cyclohydrolase II: NL30_04985, NL30_11030.
2) 2,5-Diamino-6-(5-phospho-D-ribosylamino)pyrimidin-4(3H)-one => 5-Amino-6-(5'-phosphoribosylamino)uracil. 2,5-Diamino-6-(5-phospho-D-ribosylamino)pyrimidin-4(3H)-one + H2O <=> 5-Amino-6-(5'-phosphoribosylamino)uracil + Ammonia (R03459, EC 3.5.4.26). Catalysed by diaminohydroxyphosphoribosylaminopyrimidine deaminase / 5-amino-6-(5-phosphoribosylamino)uracil reductase: NL30_11020.
3) 5-Amino-6-(5'-phosphoribosylamino)uracil => 5-Amino-6-(5'-phospho-D-ribitylamino)uracil. 5-Amino-6-(5'-phospho-D-ribitylamino)uracil + NADP+ <=> 5-Amino-6-(5'-phosphoribosylamino)uracil + NADPH + H+ (R03458, EC 1.1.1.193). Catalysed by diaminohydroxyphosphoribosylaminopyrimidine deaminase / 5-amino-6-(5-phosphoribosylamino)uracil reductase: NL30_11020.
4) 5-Amino-6-(5'-phospho-D-ribitylamino)uracil => 5-Amino-6-(1-D-ribitylamino)uracil. 5-Amino-6-(5'-phospho-D-ribitylamino)uracil + H2O <=> 5-Amino-6-(1-D-ribitylamino)uracil + Orthophosphate (R07280, EC 3.1.3.104). Catalysed by FMN hydrolase / 5-amino-6-(5-phospho-D-ribitylamino)uracil phosphatase: NL30_22830.
5) New starting compound: D-Ribulose 5-phosphate => L-3,4-Dihydroxybutan-2-one 4-phosphate. D-Ribulose 5-phosphate <=> L-3,4-Dihydroxybutan-2-one 4-phosphate + Formate (R07281, EC 4.1.99.12). Catalysed by 3,4-dihydroxy 2-butanone 4-phosphate synthase: NL30_26535; 3,4-dihydroxy 2-butanone 4-phosphate synthase / GTP cyclohydrolase II: NL30_04985, NL30_11030.
6) 5-Amino-6-(1-D-ribitylamino)uracil + L-3,4-Dihydroxybutan-2-one 4-phosphate => 6,7-Dimethyl-8-(D-ribityl)lumazine. 5-Amino-6-(1-D-ribitylamino)uracil + L-3,4-Dihydroxybutan-2-one 4-phosphate <=> 6,7-Dimethyl-8-(D-ribityl)lumazine + 2 H2O + Orthophosphate (R04457, EC 2.5.1.78). Catalysed by 6,7-dimethyl-8-ribityllumazine synthase: NL30_11035.
7) 6,7-Dimethyl-8-(D-ribityl)lumazine => Riboflavin. 2 6,7-Dimethyl-8-(D-ribityl)lumazine <=> Riboflavin + 5-Amino-6-(1-D-ribitylamino)uracil (R00066, EC 2.5.1.9). Catalysed by riboflavin synthase: NL30_21660.
8) Riboflavin => FMN. ATP + Riboflavin <=> ADP + FMN (R00549, EC 2.7.1.26). Catalysed by riboflavin kinase / FMN adenylyltransferase: NL30_30805.
9) FMN => FAD. ATP + FMN <=> Diphosphate + FAD (R00161, EC 2.7.7.2). Catalysed by riboflavin kinase / FMN adenylyltransferase: NL30_30805.

Further reactions
FMN => Riboflavin. FMN + H2O <=> Riboflavin + Orthophosphate (R00548, EC 3.1.3.102). Catalysed by FMN hydrolase / 5-amino-6-(5-phospho-D-ribitylamino)uracil phosphatase: NL30_22830.
FMN => Reduced FMN. Reduced FMN + NAD+ <=> FMN + NADH + H+ (R05705, EC 1.5.1.36). Catalysed by flavin reductase (NADH): NL30_22660; flavin-dependent trigonelline monooxygenase, reductase component: NL30_35585.
Reduced FMN => Dimethylbenzimidazole. Reduced FMN + Oxygen <=> Dimethylbenzimidazole + D-Erythrose 4-phosphate + H2O (R09083, EC 1.13.11.79). Catalysed by 5,6-dimethylbenzimidazole synthase: NL30_11665.
Dimethylallyl phosphate + Reduced FMN => Prenylated FMNH2. Dimethylallyl phosphate + Reduced FMN <=> Prenylated FMNH2 + Orthophosphate (R11225, EC 2.5.1.129). Catalysed by flavin prenyltransferase: NL30_20275.
FMN => Reduced FMN. Reduced FMN + NADP+ <=> FMN + NADPH + H+ (R05706, EC 1.5.1.38). Catalysed by FMN reductase: NL30_33780, NL30_15860.
Riboflavin => Reduced riboflavin. Reduced riboflavin + NAD+ <=> Riboflavin + NADH + H+ (R09750, EC 1.5.1.36). Catalysed by flavin reductase (NADH): NL30_22660.
FAD => FADH2. FADH2 + NAD+ <=> FAD + NADH + H+ (R09748, EC 1.5.1.36). Catalysed by flavin reductase (NADH): NL30_22660; flavin-dependent trigonelline monooxygenase, reductase component: NL30_35585.
Dimethylallyl diphosphate => Dimethylallyl phosphate. Dimethylallyl diphosphate + H2O <=> Dimethylallyl phosphate + Orthophosphate (R12896, EC 3.6.1.-). Catalysed by ADP-ribose diphosphatase: NL30_29210.

Modules complete in this genome
Riboflavin biosynthesis, plants and bacteria, GTP => riboflavin/FMN/FAD (M00125)
